L-lysine biosynthesis via DAP pathway in Bordetella genomosp. 4

Class: Amino-acid biosynthesis. Proteins placed by automatic annotation (unreviewed entries).

Sub-pathway: (S)-tetrahydrodipicolinate from L-aspartate
Step 1 of 4: aspartate kinase (EC 2.7.2.4). Genes: CAL20_06710 (A0A261UBK7)
  L-aspartate + ATP = 4-phospho-L-aspartate + ADP [RHEA:23776]
Step 2 of 4: aspartate-semialdehyde dehydrogenase (EC 1.2.1.11). Genes: asd (CAL20_15695, A0A261U4F7)
  L-aspartate 4-semialdehyde + phosphate + NADP(+) = 4-phospho-L-aspartate + NADPH + H(+) [RHEA:24284]
Step 3 of 4: 4-hydroxy-tetrahydrodipicolinate synthase (EC 4.3.3.7). Genes: dapA (CAL20_25315, A0A261TKB6), dapA (CAL20_06440, A0A261UBF9)
  L-aspartate 4-semialdehyde + pyruvate = (2S,4S)-4-hydroxy-2,3,4,5-tetrahydrodipicolinate + H2O + H(+) [RHEA:34171]
Step 4 of 4: 4-hydroxy-tetrahydrodipicolinate reductase (EC 1.17.1.8). Genes: dapB (CAL20_05415, A0A261UCF4)
  (S)-2,3,4,5-tetrahydrodipicolinate + NADP(+) + H2O = (2S,4S)-4-hydroxy-2,3,4,5-tetrahydrodipicolinate + NADPH + H(+) [RHEA:35331]
  (S)-2,3,4,5-tetrahydrodipicolinate + NAD(+) + H2O = (2S,4S)-4-hydroxy-2,3,4,5-tetrahydrodipicolinate + NADH + H(+) [RHEA:35323]

Sub-pathway: LL-2,6-diaminopimelate from (S)-tetrahydrodipicolinate (succinylase route)
Step 1 of 3: 2,3,4,5-tetrahydropyridine-2,6-dicarboxylate N-succinyltransferase (EC 2.3.1.117). Genes: dapD (CAL20_15415, A0A261U4A4)
  (S)-2,3,4,5-tetrahydrodipicolinate + succinyl-CoA + H2O = (S)-2-succinylamino-6-oxoheptanedioate + CoA [RHEA:17325]
Step 3 of 3: succinyl-diaminopimelate desuccinylase (EC 3.5.1.18). Genes: dapE (CAL20_15420, A0A261U592)
  N-succinyl-(2S,6S)-2,6-diaminopimelate + H2O = (2S,6S)-2,6-diaminopimelate + succinate [RHEA:22608]

Sub-pathway: DL-2,6-diaminopimelate from LL-2,6-diaminopimelate
Step 1 of 1: diaminopimelate epimerase (EC 5.1.1.7). Genes: dapF (CAL20_25010, A0A261TK20)
  (2S,6S)-2,6-diaminopimelate = meso-2,6-diaminopimelate [RHEA:15393]

Sub-pathway: L-lysine from DL-2,6-diaminopimelate
Step 1 of 1: diaminopimelate decarboxylase (EC 4.1.1.20). Genes: lysA (CAL20_00175, A0A261V1L7)
  meso-2,6-diaminopimelate + H(+) = L-lysine + CO2 [RHEA:15101]
